Organism: Arabidopsis thaliana
Source: MapMan bin assignment (MapMan store resource 532)

Genes assigned to this bin (1):
- PSAO (photosystem I subunit O)

MapMan bin: Photosynthesis > photophosphorylation > photosystem I > PS-I complex > component PsaO
Identifier: 1.1.4.2.15
Parent bin: Photosynthesis > photophosphorylation > photosystem I > PS-I complex
